LPS lipid A biosynthesis in Flavivirga aquatica

Class: Bacterial outer membrane biogenesis. Proteins placed by automatic annotation (unreviewed entries).

Member: UDP-3-O-(3-hydroxymyristoyl)glucosamine N-acyltransferase (EC 2.3.1.191). Genes: lpxD (A8C32_17350, A0A1E5T859), lpxD (A8C32_03265, A0A1E5TAT4)
  a UDP-3-O-[(3R)-3-hydroxyacyl]-alpha-D-glucosamine + a (3R)-hydroxyacyl-[ACP] = a UDP-2-N,3-O-bis[(3R)-3-hydroxyacyl]-alpha-D-glucosamine + holo-[ACP] + H(+) [RHEA:53836]
